# Lipid metabolism > lipid degradation > phospholipase activities

Organism: Utricularia gibba
Source: MapMan bin assignment (PLAZA 5.0)

Lipid metabolism > lipid degradation > phospholipase activities > phospholipase A1 activities (6):
unitig_899.g14943, unitig_747.g21615, unitig_744.g24609, unitig_8.g3682, unitig_37.g12866, unitig_0.g1354

Lipid metabolism > lipid degradation > phospholipase activities > phospholipase A2 activities (21):
- unitig_0.g114
- unitig_19.g30009
- unitig_21.g20295
- unitig_22.g5599
- unitig_22.g5668
- unitig_22.g5669
- unitig_26.g9165
- unitig_37.g12302
- unitig_37.g12946
- unitig_46.g18590
- unitig_60.g25701
- unitig_736.g22657
- unitig_744.g24483
- unitig_744.g24624
- unitig_746.g26792
- unitig_748.g7782
- unitig_748.g7971
- unitig_749.g13501
- unitig_8.g5017
- unitig_899.g14439
- unitig_93.g30706

Lipid metabolism > lipid degradation > phospholipase activities > phospholipase C activities (3):
unitig_0.g441, unitig_26.g10205, unitig_736.g22910

Lipid metabolism > lipid degradation > phospholipase activities > phospholipase D activities (5):
unitig_0.g2321, unitig_37.g12932, unitig_52.g17455, unitig_62.g23599, unitig_88.g27792

Identifier: 5.7.2
Parent bin: Lipid metabolism > lipid degradation
Child terms with annotated genes: Lipid metabolism > lipid degradation > phospholipase activities > phospholipase A1 activities (6); Lipid metabolism > lipid degradation > phospholipase activities > phospholipase A2 activities (21); Lipid metabolism > lipid degradation > phospholipase activities > phospholipase C activities (3); Lipid metabolism > lipid degradation > phospholipase activities > phospholipase D activities (5)
